# Endocytosis - Lottia gigantea (owl limpet)
KEGG pathway lgi04144
Organism: Lottia gigantea (owl limpet) (Eukaryotes > Animals > other Protostomes > Mollusks)
Derived from the reference map by orthology, which does not show that the pathway is active here.
Class: Cellular Processes > Transport and catabolism

Endocytosis is a mechanism for cells to remove ligands, nutrients, and plasma membrane (PM) proteins, and lipids from the cell surface, bringing them into the cell interior. Transmembrane proteins entering through clathrin-dependent endocytosis (CDE) have sequences in their cytoplasmic domains that bind to the APs (adaptor-related protein complexes) and enable their rapid removal from the PM. In addition to APs and clathrin, there are numerous accessory proteins including dynamin. Depending on the various proteins that enter the endosome membrane, these cargoes are sorted to distinct destinations. Some cargoes, such as nutrient receptors, are recycled back to the PM. Ubiquitylated membrane proteins, such as activated growth-factor receptors, are sorted into intraluminal vesicles and eventually end up in the lysosome lumen via multivesicular endosomes (MVEs). There are distinct mechanisms of clathrin-independent endocytosis (CIE) depending upon the cargo and the cell type.

Interactions and regulation (reference wiring, genes placed by orthology)
- Key: -> activation, -| inhibition, => induced expression, =| repressed expression, --- binding, -+- dissociation, ..> indirect effect, -/- lost interaction, ... state change.
- LOTGIDRAFT_180706 [TGFBR1] phosphorylates LOTGIDRAFT_189014 [SMAD3]
- LOTGIDRAFT_162739 [SH3GL]/LOTGIDRAFT_130216 [SH3GLB1] --- LOTGIDRAFT_139618 [EGFR]/LOTGIDRAFT_91761 [FGFR2]
- the complex of LOTGIDRAFT_211098 [EPN] + LOTGIDRAFT_235271 [EPS15]/LOTGIDRAFT_235273 [EPS15] --- LOTGIDRAFT_139618 [EGFR]/LOTGIDRAFT_91761 [FGFR2]
- LOTGIDRAFT_137136 [NEDD4] group (LOTGIDRAFT_137136 [NEDD4], LOTGIDRAFT_232765 [MDM2], LOTGIDRAFT_154170 [TRAF6], LOTGIDRAFT_208992 [TRAF6], LOTGIDRAFT_219611 [RNF41], LOTGIDRAFT_117914 [SMURF]) ubiquitinates LOTGIDRAFT_139618 [EGFR]/LOTGIDRAFT_91761 [FGFR2]
- LOTGIDRAFT_207647 [SRC]/LOTGIDRAFT_213681 [SRC] phosphorylates LOTGIDRAFT_151079 [CAV1] group (LOTGIDRAFT_151079 [CAV1], LOTGIDRAFT_189239 [CAV1], LOTGIDRAFT_198586 [CAV1], LOTGIDRAFT_236291 [CAV1])
- LOTGIDRAFT_208594 [VPS45] --- LOTGIDRAFT_217928 [RBSN]
- LOTGIDRAFT_217928 [RBSN] --- LOTGIDRAFT_196647 [EHD1]
- LOTGIDRAFT_212293 [CHMP5] --- LOTGIDRAFT_114287 [VPS4]/LOTGIDRAFT_218616 [VPS4]
- LOTGIDRAFT_114287 [VPS4]/LOTGIDRAFT_218616 [VPS4] --- LOTGIDRAFT_137913 [VTA1]
- LOTGIDRAFT_163726 [CHMP7] --- LOTGIDRAFT_203722 [CHMP4A_B]
- LOTGIDRAFT_203722 [CHMP4A_B] --- LOTGIDRAFT_207048 [PDCD6IP]
- LOTGIDRAFT_218604 [CHMP1]/LOTGIDRAFT_239016 [CHMP1] --- the complex of LOTGIDRAFT_114287 [VPS4]/LOTGIDRAFT_218616 [VPS4] + LOTGIDRAFT_137913 [VTA1]; LOTGIDRAFT_203241 [CHMP2A]/LOTGIDRAFT_203267 [CHMP2B]
- LOTGIDRAFT_118151 [HGS] --- LOTGIDRAFT_129863 [STAM]
- LOTGIDRAFT_238433 [FAM125] --- LOTGIDRAFT_207048 [PDCD6IP]

Genes
- LOTGIDRAFT_231498: hypothetical protein [K07941]
- LOTGIDRAFT_164748: hypothetical protein [K00889; EC 2.7.1.68]
- LOTGIDRAFT_222671: hypothetical protein [K01115; EC 3.1.4.4]
- LOTGIDRAFT_229950: hypothetical protein [K01528; EC 3.6.5.5]
- LOTGIDRAFT_195870: hypothetical protein [K04644]
- LOTGIDRAFT_233411: hypothetical protein [K04646]
- LOTGIDRAFT_203023: hypothetical protein [K11824]
- LOTGIDRAFT_204295: hypothetical protein [K11826]
- LOTGIDRAFT_204724: hypothetical protein [K11827]
- LOTGIDRAFT_180706: hypothetical protein [K04674; EC 2.7.11.30]
- LOTGIDRAFT_193725: hypothetical protein [K04679]
- LOTGIDRAFT_189014: hypothetical protein [K23605]
- LOTGIDRAFT_139618: hypothetical protein [K04361; EC 2.7.10.1]
- LOTGIDRAFT_91761: hypothetical protein [K05093; EC 2.7.10.1]
- LOTGIDRAFT_162739: hypothetical protein [K11247]
- LOTGIDRAFT_130216: hypothetical protein [K11248]
- LOTGIDRAFT_123818: hypothetical protein [K12562]
- LOTGIDRAFT_211098: hypothetical protein [K12471]
- LOTGIDRAFT_235271: hypothetical protein [K12472]
- LOTGIDRAFT_235273: hypothetical protein [K12472]
- LOTGIDRAFT_83379: hypothetical protein [K19366]
- LOTGIDRAFT_137136: hypothetical protein [K10591; EC 2.3.2.26]
- LOTGIDRAFT_232765: hypothetical protein [K06643; EC 2.3.2.27]
- LOTGIDRAFT_154170: hypothetical protein [K03175; EC 2.3.2.27]
- LOTGIDRAFT_208992: hypothetical protein [K03175; EC 2.3.2.27]
- LOTGIDRAFT_219611: hypothetical protein [K11981; EC 2.3.2.27]
- LOTGIDRAFT_117914: hypothetical protein [K04678; EC 2.3.2.26]
- LOTGIDRAFT_145948: hypothetical protein [K12474]
- LOTGIDRAFT_144613: hypothetical protein [K00910; EC 2.7.11.15]
- LOTGIDRAFT_117728: hypothetical protein [K08291; EC 2.7.11.16]
- LOTGIDRAFT_120072: hypothetical protein [K04439]
- LOTGIDRAFT_169157: hypothetical protein [K23612]
- LOTGIDRAFT_218116: hypothetical protein [K17260]
- LOTGIDRAFT_193923: hypothetical protein [K18584]
- LOTGIDRAFT_167800: hypothetical protein [K05757]
- LOTGIDRAFT_220774: hypothetical protein [K05758]
- LOTGIDRAFT_196504: hypothetical protein [K05756]
- LOTGIDRAFT_204359: hypothetical protein [K05755]
- LOTGIDRAFT_172988: hypothetical protein [K05754]
- LOTGIDRAFT_177837: hypothetical protein [K03283]
- LOTGIDRAFT_181897: hypothetical protein [K03283]
- LOTGIDRAFT_190284: hypothetical protein [K03283]
- LOTGIDRAFT_198956: hypothetical protein [K03283]
- LOTGIDRAFT_205614: hypothetical protein [K03283]
- LOTGIDRAFT_209056: hypothetical protein [K03283]
- LOTGIDRAFT_113446: hypothetical protein [K18465]
- LOTGIDRAFT_180993: hypothetical protein [K18464]
- LOTGIDRAFT_234518: hypothetical protein [K18461]
- LOTGIDRAFT_183391: hypothetical protein [K18463]
- LOTGIDRAFT_196809: hypothetical protein [K10364]
- LOTGIDRAFT_234041: hypothetical protein [K10365]
- LOTGIDRAFT_181759: hypothetical protein [K18467]
- LOTGIDRAFT_217269: hypothetical protein [K18466]
- LOTGIDRAFT_206542: hypothetical protein [K18468]
- LOTGIDRAFT_123935: hypothetical protein [K17918]
- LOTGIDRAFT_229207: hypothetical protein [K17918]
- LOTGIDRAFT_110402: hypothetical protein [K11866; EC 3.4.19.12]
- LOTGIDRAFT_223383: hypothetical protein [K07897; EC 3.6.5.2]
- LOTGIDRAFT_118151: hypothetical protein [K12182]
- LOTGIDRAFT_129863: hypothetical protein [K04705]
- LOTGIDRAFT_119455: hypothetical protein [K12183]
- LOTGIDRAFT_238433: hypothetical protein [K12186]
- LOTGIDRAFT_228040: hypothetical protein [K12184]
- LOTGIDRAFT_239432: hypothetical protein [K12185]
- LOTGIDRAFT_234160: hypothetical protein [K12188]
- LOTGIDRAFT_202604: hypothetical protein [K12190]
- LOTGIDRAFT_226114: hypothetical protein [K12189]
- LOTGIDRAFT_229048: hypothetical protein [K12195]
- LOTGIDRAFT_203722: hypothetical protein [K12194]
- LOTGIDRAFT_214378: hypothetical protein [K12193]
- LOTGIDRAFT_203241: hypothetical protein [K12191]
- LOTGIDRAFT_203267: hypothetical protein [K12192]
- LOTGIDRAFT_163726: hypothetical protein [K15053]
- LOTGIDRAFT_114287: hypothetical protein [K12196]
- LOTGIDRAFT_218616: hypothetical protein [K12196]
- LOTGIDRAFT_137913: hypothetical protein [K12199]
- LOTGIDRAFT_218604: hypothetical protein [K12197]
- LOTGIDRAFT_239016: hypothetical protein [K12197]
- LOTGIDRAFT_212293: hypothetical protein [K12198]
- LOTGIDRAFT_177795: hypothetical protein [K19476]
- LOTGIDRAFT_207048: hypothetical protein [K12200]
- LOTGIDRAFT_166459: hypothetical protein [K19367]
- LOTGIDRAFT_162699: hypothetical protein [K17917]
- LOTGIDRAFT_225261: hypothetical protein [K17920]
- LOTGIDRAFT_207647: hypothetical protein [K05704; EC 2.7.10.2]
- LOTGIDRAFT_213681: hypothetical protein [K05704; EC 2.7.10.2]
- LOTGIDRAFT_108011: hypothetical protein [K04513]
- LOTGIDRAFT_170072: hypothetical protein [K04513]
- LOTGIDRAFT_205687: hypothetical protein [K04513]
- LOTGIDRAFT_207113: hypothetical protein [K04513]
- LOTGIDRAFT_233776: hypothetical protein [K04513]
- LOTGIDRAFT_125346: hypothetical protein [K13649]
- LOTGIDRAFT_218859: hypothetical protein [K13649]
- LOTGIDRAFT_151079: hypothetical protein [K06278]
- LOTGIDRAFT_189239: hypothetical protein [K06278]
- LOTGIDRAFT_198586: hypothetical protein [K06278]
- LOTGIDRAFT_236291: hypothetical protein [K06278]
- LOTGIDRAFT_222012: hypothetical protein [K07888]
- LOTGIDRAFT_228394: hypothetical protein [K12480]
- LOTGIDRAFT_217928: hypothetical protein [K12481]
- LOTGIDRAFT_196647: hypothetical protein [K12483]
- LOTGIDRAFT_208594: hypothetical protein [K12479]
- LOTGIDRAFT_234986: hypothetical protein [K17919]
- LOTGIDRAFT_229819: hypothetical protein [K07891]
- LOTGIDRAFT_205560: hypothetical protein [K07903]
- LOTGIDRAFT_204153: hypothetical protein [K07901]
- LOTGIDRAFT_187701: hypothetical protein [K07876]
- LOTGIDRAFT_225073: hypothetical protein [K07904]
- LOTGIDRAFT_217705: hypothetical protein [K07905]
- LOTGIDRAFT_162115: hypothetical protein [K19368]
- LOTGIDRAFT_143701: hypothetical protein [K10396; EC 5.6.1.3]
- LOTGIDRAFT_158981: hypothetical protein [K06093]
- LOTGIDRAFT_124219: hypothetical protein [K06069; EC 2.7.11.13]
- LOTGIDRAFT_118856: hypothetical protein [K04393]
- LOTGIDRAFT_199128: hypothetical protein [K04393]
- LOTGIDRAFT_238030: hypothetical protein [K04393]
- LOTGIDRAFT_51898: hypothetical protein [K12487]
- LOTGIDRAFT_179801: hypothetical protein [K12488]
- LOTGIDRAFT_153844: hypothetical protein [K12489]
- LOTGIDRAFT_128465: hypothetical protein [K12491]
- LOTGIDRAFT_202235: hypothetical protein [K12492]
- LOTGIDRAFT_108053: hypothetical protein [K12493]
- LOTGIDRAFT_209989: hypothetical protein [K12494]
- LOTGIDRAFT_81977: hypothetical protein [K12495]
- LOTGIDRAFT_109918: hypothetical protein [K18441]
- LOTGIDRAFT_171263: hypothetical protein [K18442]
- LOTGIDRAFT_130403: hypothetical protein [K18443]
- LOTGIDRAFT_135017: hypothetical protein [K07937]
- LOTGIDRAFT_164018: hypothetical protein [K07937]
- LOTGIDRAFT_227345: hypothetical protein [K07937]
- LOTGIDRAFT_236204: hypothetical protein [K07937]
- LOTGIDRAFT_228722: hypothetical protein [K07939]
